Gluconeogenesis in Methanobacterium bryantii

Class: Carbohydrate biosynthesis. Proteins placed by automatic annotation (unreviewed entries).

Member: fructose-bisphosphatase (EC 3.1.3.11); fructose-bisphosphate aldolase (EC 4.1.2.13). Genes: fbp (ASJ80_05485, A0A2A2H4G4)
  beta-D-fructose 1,6-bisphosphate + H2O = beta-D-fructose 6-phosphate + phosphate [RHEA:11064]
  beta-D-fructose 1,6-bisphosphate = D-glyceraldehyde 3-phosphate + dihydroxyacetone phosphate [RHEA:14729]
Member: pyruvate, water dikinase (EC 2.7.9.2). Genes: ASJ80_03860 (A0A2A2H0P4)
  pyruvate + ATP + H2O = phosphoenolpyruvate + AMP + phosphate + 2 H(+) [RHEA:11364]
Member: triose-phosphate isomerase (EC 5.3.1.1). Genes: tpiA (ASJ80_06505, A0A2A2H597)
  D-glyceraldehyde 3-phosphate = dihydroxyacetone phosphate [RHEA:18585]
